Organism: Citrus clementina
Source: MapMan bin assignment (PLAZA 5.0)

Genes assigned to this bin (2):
- LOC18040445 (sucrose nonfermenting 4-like protein)
- LOC18032566 (sucrose nonfermenting 4-like protein)

MapMan bin: Protein modification > phosphorylation > CAMK protein kinase superfamily > SNF1-related SnRK1 kinase complex > regulatory subunit betagamma
Identifier: 18.4.5.1.4
Parent bin: Protein modification > phosphorylation > CAMK protein kinase superfamily > SNF1-related SnRK1 kinase complex
